A KEGG organism pathway
Organism: Crotalus tigris (Tiger rattlesnake) (Eukaryotes > Animals > Reptiles > Squamata)
The steps and any description are KEGG's general ones. This genome's genes are matched to them by orthology.

[Reaction sequence 1]
(1) L-Leucine <=> 4-Methyl-2-oxopentanoate. L-Leucine + 2-Oxoglutarate <=> 4-Methyl-2-oxopentanoate + L-Glutamate (R01090, EC 2.6.1.42). Catalysed by branched-chain amino acid aminotransferase: BCAT1 (120303402), BCAT2 (120304517).
(2) 4-Methyl-2-oxopentanoate + Enzyme N6-(lipoyl)lysine => [Dihydrolipoyllysine-residue (2-methylpropanoyl)transferase] S-(3-methylbutanoyl)dihydrolipoyllysine. 4-Methyl-2-oxopentanoate + Thiamin diphosphate <=> 3-Methyl-1-hydroxybutyl-ThPP + CO2 (R07601, EC 1.2.4.4). Catalysed by 2-oxoisovalerate dehydrogenase E1 component subunit alpha: BCKDHA (120319848); 2-oxoisovalerate dehydrogenase E1 component subunit beta: BCKDHB (120304186). Then: 3-Methyl-1-hydroxybutyl-ThPP + Enzyme N6-(lipoyl)lysine <=> [Dihydrolipoyllysine-residue (2-methylpropanoyl)transferase] S-(3-methylbutanoyl)dihydrolipoyllysine + Thiamin diphosphate (R07602, EC 1.2.4.4). Catalysed by 2-oxoisovalerate dehydrogenase E1 component subunit alpha: BCKDHA; 2-oxoisovalerate dehydrogenase E1 component subunit beta: BCKDHB.
(3) [Dihydrolipoyllysine-residue (2-methylpropanoyl)transferase] S-(3-methylbutanoyl)dihydrolipoyllysine => 3-Methylbutanoyl-CoA + Enzyme N6-(dihydrolipoyl)lysine. 3-Methylbutanoyl-CoA + Enzyme N6-(dihydrolipoyl)lysine <=> CoA + [Dihydrolipoyllysine-residue (2-methylpropanoyl)transferase] S-(3-methylbutanoyl)dihydrolipoyllysine (R04097, EC 2.3.1.168). Catalysed by 2-oxoisovalerate dehydrogenase E2 component (dihydrolipoyl transacylase): DBT (120310262).
(4) Enzyme N6-(dihydrolipoyl)lysine => Enzyme N6-(lipoyl)lysine. Enzyme N6-(dihydrolipoyl)lysine + NAD+ <=> Enzyme N6-(lipoyl)lysine + NADH + H+ (R07618, EC 1.8.1.4). Catalysed by dihydrolipoyl dehydrogenase: DLD (120313017).
(5) From the product of step 3: 3-Methylbutanoyl-CoA => 3-Methylcrotonyl-CoA. 3-Methylbutanoyl-CoA + FAD <=> 3-Methylcrotonyl-CoA + FADH2 (R04095, EC 1.3.8.4, 1.3.8.7). Catalysed by acyl-CoA dehydrogenase: ACADM (120300763); isovaleryl-CoA dehydrogenase: IVD (120299236), 120313636.
(6) 3-Methylcrotonyl-CoA => 3-Methylglutaconyl-CoA. ATP + 3-Methylcrotonyl-CoA + HCO3- <=> ADP + Orthophosphate + 3-Methylglutaconyl-CoA (R04138, EC 6.4.1.4). Catalysed by 3-methylcrotonyl-CoA carboxylase alpha subunit: MCCC1 (120298275); 3-methylcrotonyl-CoA carboxylase beta subunit: MCCC2 (120297731), 120301628.
(7) 3-Methylglutaconyl-CoA <=> (S)-3-Hydroxy-3-methylglutaryl-CoA. (S)-3-Hydroxy-3-methylglutaryl-CoA <=> 3-Methylglutaconyl-CoA + H2O (R02085, EC 4.2.1.18). Catalysed by methylglutaconyl-CoA hydratase: 120317423, AUH (120318636).
(8) (S)-3-Hydroxy-3-methylglutaryl-CoA => Acetoacetate. (S)-3-Hydroxy-3-methylglutaryl-CoA <=> Acetyl-CoA + Acetoacetate (R01360, EC 4.1.3.4). Catalysed by hydroxymethylglutaryl-CoA lyase: HMGCLL1 (120297570), HMGCL (120316909).

[Reaction sequence 2]
(1) Propanoyl-CoA => (S)-Methylmalonyl-CoA. ATP + Propanoyl-CoA + HCO3- <=> ADP + Orthophosphate + (S)-Methylmalonyl-CoA (R01859, EC 6.4.1.3). Catalysed by propionyl-CoA carboxylase alpha subunit: PCCA (120305618); propionyl-CoA carboxylase beta subunit: PCCB (120313901).
(2) (S)-Methylmalonyl-CoA <=> (R)-Methylmalonyl-CoA. (R)-Methylmalonyl-CoA <=> (S)-Methylmalonyl-CoA (R02765, EC 5.1.99.1). Catalysed by methylmalonyl-CoA/ethylmalonyl-CoA epimerase: MCEE (120306594).
(3) (R)-Methylmalonyl-CoA <=> Succinyl-CoA (R00833, EC 5.4.99.2). Catalysed by methylmalonyl-CoA mutase: MMUT (120300439).

[Further reactions]
  3-Methyl-2-oxobutanoic acid + Thiamin diphosphate => 2-Methyl-1-hydroxypropyl-ThPP. 3-Methyl-2-oxobutanoic acid + Thiamin diphosphate <=> 2-Methyl-1-hydroxypropyl-ThPP + CO2 (R07599, EC 1.2.4.4). Catalysed by 2-oxoisovalerate dehydrogenase E1 component subunit alpha: BCKDHA; 2-oxoisovalerate dehydrogenase E1 component subunit beta: BCKDHB.
  2-Methyl-1-hydroxypropyl-ThPP + Enzyme N6-(lipoyl)lysine <=> [Dihydrolipoyllysine-residue (2-methylpropanoyl)transferase] S-(2-methylpropanoyl)dihydrolipoyllysine + Thiamin diphosphate (R07600, EC 1.2.4.4). Catalysed by 2-oxoisovalerate dehydrogenase E1 component subunit alpha: BCKDHA; 2-oxoisovalerate dehydrogenase E1 component subunit beta: BCKDHB.
  (S)-3-Methyl-2-oxopentanoic acid + Thiamin diphosphate => 2-Methyl-1-hydroxybutyl-ThPP. (S)-3-Methyl-2-oxopentanoic acid + Thiamin diphosphate <=> 2-Methyl-1-hydroxybutyl-ThPP + CO2 (R07603, EC 1.2.4.4). Catalysed by 2-oxoisovalerate dehydrogenase E1 component subunit alpha: BCKDHA; 2-oxoisovalerate dehydrogenase E1 component subunit beta: BCKDHB.
  Enzyme N6-(lipoyl)lysine + 2-Methyl-1-hydroxybutyl-ThPP => [Dihydrolipoyllysine-residue (2-methylpropanoyl)transferase] S-(2-methylbutanoyl)dihydrolipoyllysine + Thiamin diphosphate. 2-Methyl-1-hydroxybutyl-ThPP + Enzyme N6-(lipoyl)lysine <=> [Dihydrolipoyllysine-residue (2-methylpropanoyl)transferase] S-(2-methylbutanoyl)dihydrolipoyllysine + Thiamin diphosphate (R07604, EC 1.2.4.4). Catalysed by 2-oxoisovalerate dehydrogenase E1 component subunit alpha: BCKDHA; 2-oxoisovalerate dehydrogenase E1 component subunit beta: BCKDHB.
  [Dihydrolipoyllysine-residue (2-methylpropanoyl)transferase] S-(2-methylbutanoyl)dihydrolipoyllysine => (S)-2-Methylbutanoyl-CoA + Enzyme N6-(dihydrolipoyl)lysine. (S)-2-Methylbutanoyl-CoA + Enzyme N6-(dihydrolipoyl)lysine <=> CoA + [Dihydrolipoyllysine-residue (2-methylpropanoyl)transferase] S-(2-methylbutanoyl)dihydrolipoyllysine (R03174, EC 2.3.1.168). Catalysed by 2-oxoisovalerate dehydrogenase E2 component (dihydrolipoyl transacylase): DBT.
  (S)-2-Methylbutanoyl-CoA => 2-Methylbut-2-enoyl-CoA. (S)-2-Methylbutanoyl-CoA + Acceptor <=> 2-Methylbut-2-enoyl-CoA + Reduced acceptor (R03172, EC 1.3.8.1, 1.3.8.5, 1.3.8.7). Catalysed by butyryl-CoA dehydrogenase: ACADS (120297914); acyl-CoA dehydrogenase: ACADM; short-chain 2-methylacyl-CoA dehydrogenase: ACADSB (120306289).
  2-Methylbut-2-enoyl-CoA => (2S,3S)-3-Hydroxy-2-methylbutanoyl-CoA. (2S,3S)-3-Hydroxy-2-methylbutanoyl-CoA <=> 2-Methylbut-2-enoyl-CoA + H2O (R04204, EC 4.2.1.17). Catalysed by enoyl-CoA hydratase: ECHS1 (120312331); enoyl-CoA hydratase / 3-hydroxyacyl-CoA dehydrogenase / 3,2-trans-enoyl-CoA isomerase: EHHADH (120313906); enoyl-CoA hydratase / long-chain 3-hydroxyacyl-CoA dehydrogenase: HADHA (120309141).
  (2S,3S)-3-Hydroxy-2-methylbutanoyl-CoA <=> 2-Methylacetoacetyl-CoA. (2S,3S)-3-Hydroxy-2-methylbutanoyl-CoA + NAD+ <=> 2-Methylacetoacetyl-CoA + NADH + H+ (R04203, EC 1.1.1.178, 1.1.1.35). Catalysed by 3-hydroxyacyl-CoA dehydrogenase: HADH (120308251); enoyl-CoA hydratase / 3-hydroxyacyl-CoA dehydrogenase / 3,2-trans-enoyl-CoA isomerase: EHHADH; 3-hydroxyacyl-CoA dehydrogenase / 3-hydroxy-2-methylbutyryl-CoA dehydrogenase: HSD17B10 (120311302).
  2-Methylacetoacetyl-CoA => Propanoyl-CoA + Acetyl-CoA. Propanoyl-CoA + Acetyl-CoA <=> CoA + 2-Methylacetoacetyl-CoA (R00927, EC 2.3.1.16). Catalysed by acetyl-CoA acyltransferase 2: ACAA2 (120317454); acetyl-CoA acyltransferase: HADHB (120309142); acetyl-CoA acyltransferase 1: ACAA1 (120313610).
  Acetyl-CoA <=> Acetoacetyl-CoA. 2 Acetyl-CoA <=> CoA + Acetoacetyl-CoA (R00238, EC 2.3.1.16, 2.3.1.9). Catalysed by acetyl-CoA C-acetyltransferase: ACAT1 (120298523), 120314791, 120314792, 120314808; acetyl-CoA acyltransferase 2: ACAA2; acetyl-CoA acyltransferase: HADHB; acetyl-CoA acyltransferase 1: ACAA1.
  Acetyl-CoA + Acetoacetyl-CoA => (S)-3-Hydroxy-3-methylglutaryl-CoA. (S)-3-Hydroxy-3-methylglutaryl-CoA + CoA <=> Acetyl-CoA + H2O + Acetoacetyl-CoA (R01978, EC 2.3.3.10). Catalysed by hydroxymethylglutaryl-CoA synthase: HMGCS2 (120300207), HMGCS1 (120318574).
  [Dihydrolipoyllysine-residue (2-methylpropanoyl)transferase] S-(2-methylpropanoyl)dihydrolipoyllysine => 2-Methylpropanoyl-CoA + Enzyme N6-(dihydrolipoyl)lysine. 2-Methylpropanoyl-CoA + Enzyme N6-(dihydrolipoyl)lysine <=> CoA + [Dihydrolipoyllysine-residue (2-methylpropanoyl)transferase] S-(2-methylpropanoyl)dihydrolipoyllysine (R02662, EC 2.3.1.168). Catalysed by 2-oxoisovalerate dehydrogenase E2 component (dihydrolipoyl transacylase): DBT.
  2-Methylpropanoyl-CoA => 2-Methylprop-2-enoyl-CoA. 2-Methylpropanoyl-CoA + Acceptor <=> 2-Methylprop-2-enoyl-CoA + Reduced acceptor (R02661, EC 1.3.8.1, 1.3.8.5, 1.3.8.7, 1.3.99.-). Catalysed by butyryl-CoA dehydrogenase: ACADS; acyl-CoA dehydrogenase: ACADM; short-chain 2-methylacyl-CoA dehydrogenase: ACADSB; isobutyryl-CoA dehydrogenase: ACAD8 (120314865).
  2-Methylprop-2-enoyl-CoA => (S)-3-Hydroxyisobutyryl-CoA. 2-Methylprop-2-enoyl-CoA + H2O <=> (S)-3-Hydroxyisobutyryl-CoA (R04224, EC 4.2.1.17). Catalysed by enoyl-CoA hydratase: ECHS1; enoyl-CoA hydratase / 3-hydroxyacyl-CoA dehydrogenase / 3,2-trans-enoyl-CoA isomerase: EHHADH; enoyl-CoA hydratase / long-chain 3-hydroxyacyl-CoA dehydrogenase: HADHA.
  (S)-3-Hydroxyisobutyryl-CoA => (S)-3-Hydroxyisobutyrate. (S)-3-Hydroxyisobutyryl-CoA + H2O <=> CoA + (S)-3-Hydroxyisobutyrate (R05064, EC 3.1.2.4). Catalysed by 3-hydroxyisobutyryl-CoA hydrolase: HIBCH (120298371).
  (S)-3-Hydroxyisobutyrate <=> (S)-Methylmalonate semialdehyde. (S)-3-Hydroxyisobutyrate + NAD+ <=> (S)-Methylmalonate semialdehyde + NADH + H+ (R05066, EC 1.1.1.31). Catalysed by 3-hydroxyisobutyrate dehydrogenase: HIBADH (120307330).
  (S)-Methylmalonate semialdehyde => Methylmalonate. (S)-Methylmalonate semialdehyde + NAD+ + H2O <=> Methylmalonate + NADH + H+ (R03869, EC 1.2.1.3). Catalysed by aldehyde dehydrogenase (NAD+): ALDH16A1 (120304527), ALDH3A2 (120316530), ALDH2 (120316669); aldehyde dehydrogenase family 9 member A1: ALDH9A1 (120300230); aldehyde dehydrogenase family 7 member A1: ALDH7A1 (120304059).
  Methylmalonate => (R)-Methylmalonyl-CoA. Methylmalonate + CoA + ATP <=> (R)-Methylmalonyl-CoA + AMP + Diphosphate (R03383, EC 6.2.1.-). Catalysed by malonyl-CoA/methylmalonyl-CoA synthetase: ACSF3 (120302479).
  (S)-Methylmalonate semialdehyde => Methylmalonate. Methylmalonate + Hydrogen peroxide <=> (S)-Methylmalonate semialdehyde + Oxygen + H2O (R03871, EC 1.2.3.1). Catalysed by aldehyde oxidase: AOX1 (120312632).
  3-Methylcrotonyl-CoA <=> 3-Hydroxyisovaleryl-CoA. 3-Hydroxyisovaleryl-CoA <=> 3-Methylcrotonyl-CoA + H2O (R04137, EC 4.2.1.17). Catalysed by enoyl-CoA hydratase: ECHS1; enoyl-CoA hydratase / 3-hydroxyacyl-CoA dehydrogenase / 3,2-trans-enoyl-CoA isomerase: EHHADH; enoyl-CoA hydratase / long-chain 3-hydroxyacyl-CoA dehydrogenase: HADHA.
  Acetoacetate <=> Acetoacetyl-CoA. Succinyl-CoA + Acetoacetate <=> Succinate + Acetoacetyl-CoA (R00410, EC 2.8.3.5). Catalysed by 3-oxoacid CoA-transferase: OXCT1 (120302847).
  Acetoacetate => Acetoacetyl-CoA. ATP + Acetoacetate + CoA <=> AMP + Diphosphate + Acetoacetyl-CoA (R01357, EC 6.2.1.16). Catalysed by acetoacetyl-CoA synthetase: AACS (120314329).
  L-Valine <=> 3-Methyl-2-oxobutanoic acid. L-Valine + 2-Oxoglutarate <=> 3-Methyl-2-oxobutanoic acid + L-Glutamate (R01214, EC 2.6.1.42). Catalysed by branched-chain amino acid aminotransferase: BCAT1, BCAT2.
  (R)-3-Amino-2-methylpropanoate <=> 2-Methyl-3-oxopropanoate. (R)-3-Amino-2-methylpropanoate + Pyruvate <=> 2-Methyl-3-oxopropanoate + L-Alanine (R02050, EC 2.6.1.40). Catalysed by alanine-glyoxylate transaminase / (R)-3-amino-2-methylpropionate-pyruvate transaminase: AGXT2 (120310012).
  2-Methyl-3-oxopropanoate => Propanoyl-CoA. 2-Methyl-3-oxopropanoate + CoA + NAD+ <=> Propanoyl-CoA + CO2 + NADH + H+ (R00922, EC 1.2.1.27). Catalysed by malonate-semialdehyde dehydrogenase (acetylating) / methylmalonate-semialdehyde dehydrogenase: ALDH6A1 (120311789).
  L-Isoleucine => (S)-3-Methyl-2-oxopentanoic acid. L-Isoleucine + H2O + Oxygen <=> (S)-3-Methyl-2-oxopentanoic acid + Ammonia + Hydrogen peroxide (R02197, EC 1.4.3.2). Catalysed by L-amino-acid oxidase: 120315924, 120315945, 120315946, 120315948.
  L-Isoleucine <=> (S)-3-Methyl-2-oxopentanoic acid. L-Isoleucine + 2-Oxoglutarate <=> (S)-3-Methyl-2-oxopentanoic acid + L-Glutamate (R02199, EC 2.6.1.42). Catalysed by branched-chain amino acid aminotransferase: BCAT1, BCAT2.
  L-3-Aminoisobutanoate <=> (S)-Methylmalonate semialdehyde. L-3-Aminoisobutanoate + 2-Oxoglutarate <=> (S)-Methylmalonate semialdehyde + L-Glutamate (R04188, EC 2.6.1.22). Catalysed by 4-aminobutyrate aminotransferase / (S)-3-amino-2-methylpropionate transaminase: ABAT (120310883).

Name of this pathway: Valine, leucine and isoleucine degradation - Crotalus tigris (Tiger rattlesnake)
KEGG pathway ctig00280
Class: Metabolism > Amino acid metabolism

[Modules complete in this genome]
  Leucine degradation, leucine => acetoacetate + acetyl-CoA (M00036)
  Propanoyl-CoA metabolism, propanoyl-CoA => succinyl-CoA (M00741)
